Organism: Homo sapiens

Components:
1. TARBP1 (tRNA (guanosine(18)-2'-O)-methyltransferase TARBP1, UniProt Q13395)
2. SLA2 (Src-like-adapter 2, UniProt Q9H6Q3)

hu.MAP: huMAP3_13894.1
Evidence: machine learning method evidence used in automatic assertion (ECO:0008004)

Complex: Predicted complex SLA2-TARBP1
Complex Portal accession: CPX-12394